Organism: Nitrospina watsonii 347, genome GCF_946900835.1 (Other_Bacteria); 31 of 33 orthologous groups of one pathway present.

- RplA, Ribosomal protein L1 (COG0081): QML71_RS12605 (WP_282012281.1, 229 aa)
- RplB, Ribosomal protein L2 (COG0090): QML71_RS12540 (WP_282012269.1, 275 aa)
- RplC, Ribosomal protein L3 (COG0087): QML71_RS12555 (WP_282012272.1, 212 aa)
- RplD, Ribosomal protein L4 (COG0088): QML71_RS12550 (WP_282012271.1, 208 aa)
- RplE, Ribosomal protein L5 (COG0094): QML71_RS12495 (WP_282012261.1, 180 aa)
- RplF, Ribosomal protein L6P/L9E (COG0097): QML71_RS12480 (WP_282012258.1, 181 aa)
- RplI, Ribosomal protein L9 (COG0359): QML71_RS08250 (WP_282011449.1, 166 aa)
- RplJ, Ribosomal protein L10 (COG0244): QML71_RS12600 (WP_282012280.1, 176 aa)
- RplK, Ribosomal protein L11 (COG0080): QML71_RS12610 (WP_282012282.1, 143 aa)
- RplL, Ribosomal protein L7/L12 (COG0222): QML71_RS12595 (WP_282012279.1, 126 aa)
- RplM, Ribosomal protein L13 (COG0102): QML71_RS13750 (WP_282012501.1, 142 aa)
- RplN, Ribosomal protein L14 (COG0093): QML71_RS12505 (WP_282012263.1, 122 aa)
- RplO, Ribosomal protein L15 (COG0200): QML71_RS12465 (WP_282012590.1, 145 aa)
- RplP, Ribosomal protein L16/L10AE (COG0197): QML71_RS12520 (WP_282012266.1, 135 aa)
- RplR, Ribosomal protein L18 (COG0256): QML71_RS12475 (WP_282012257.1, 122 aa)
- RplS, Ribosomal protein L19 (COG0335): QML71_RS10665 (WP_282011908.1, 137 aa)
- RplT, Ribosomal protein L20 (COG0292): QML71_RS00355 (WP_282009905.1, 118 aa)
- RplU, Ribosomal protein L21 (COG0261): QML71_RS03740 (WP_282010563.1, 103 aa)
- RplV, Ribosomal protein L22 (COG0091): QML71_RS12530 (WP_282012591.1, 112 aa)
- RplW, Ribosomal protein L23 (COG0089): QML71_RS12545 (WP_282012270.1, 97 aa)
- RplX, Ribosomal protein L24 (COG0198): QML71_RS12500 (WP_282012262.1, 109 aa)
- RplY, Ribosomal protein L25 (general stress protein Ctc) (COG1825): QML71_RS13345 (WP_282012421.1, 217 aa)
- RpmA, Ribosomal protein L27 (COG0211): QML71_RS03745 (WP_282010564.1, 85 aa)
- RpmB, Ribosomal protein L28 (COG0227): QML71_RS09980 (WP_282011775.1, 76 aa)
- RpmC, Ribosomal protein L29 (COG0255): QML71_RS12515 (WP_282012265.1, 87 aa)
- RpmE, Ribosomal protein L31 (COG0254): QML71_RS12400 (WP_282012246.1, 78 aa)
- RpmF, Ribosomal protein L32 (COG0333): QML71_RS06765 (WP_282011158.1, 60 aa)
- RpmG, Ribosomal protein L33 (COG0267): QML71_RS12630 (WP_282012285.1, 49 aa)
- RpmH, Ribosomal protein L34 (COG0230): QML71_RS02685 (WP_282010358.1, 44 aa)
- RpmI, Ribosomal protein L35 (COG0291): QML71_RS00350 (WP_237097007.1, 64 aa)
- RpmJ, Ribosomal protein L36 (COG0257): QML71_RS12445 (WP_042250588.1, 37 aa)
Not found in this genome: RplQ (COG0203), RpmD (COG1841)

Pathway or system: Ribosome 50S subunit.
